Glutamate metabolism in Oceanobacillus senegalensis Marseille P3587
Subsystem of EMBL GEMs Oceanobacillus senegalensis Marseille P3587, a genome-scale metabolic model of Oceanobacillus senegalensis Marseille P3587. It holds 5 reactions and 7 genes.
The model file names no subsystems; reactions are grouped by the subsystem or pathway that their identifiers have in BiGG, VMH, KEGG or MetaCyc, so a group may be only a fragment of its pathway.

1. Glutamine synthetase (GLNS), EC 6.3.1.2
   ATP + L-Glutamate + Ammonium → ADP + L-Glutamine + H+ + Phosphate  (cytosol)
   Genes: WP_085992337.1

2. Glutaminase (GLUN), EC 6.3.5.5
   L-Glutamine + H2O → L-Glutamate + Ammonium  (cytosol)
   Genes: WP_085993183.1

3. Glutamate dehydrogenase  NAD (GLUDxi), EC 1.4.1.4
   L-Glutamate + H2O + NAD+ → 2-Oxoglutarate + H+ + NADH + Ammonium  (cytosol)
   Genes: WP_085992010.1 or WP_085992553.1

4. Glutamate dehydrogenase (NADP) (GLUDy), EC 1.4.1.4
   L-Glutamate + H2O + NADP+ ⇌ 2-Oxoglutarate + H+ + NADPH + Ammonium  (cytosol)
   Genes: WP_085992553.1 or WP_085992948.1

5. Glutamate synthase (NADPH) (GLUSy), EC 1.4.1.13
   2-Oxoglutarate + L-Glutamine + H+ + NADPH → 2 L-Glutamate + NADP+  (cytosol)
   Genes: WP_085993266.1 and WP_085993336.1

Genes: WP_085992337.1, WP_085992010.1, WP_085992553.1, WP_085992948.1, WP_085993183.1, WP_085993266.1, WP_085993336.1